Pathway: DNA replication - Dorea longicatena
KEGG pathway dlo03030
Organism: Dorea longicatena (Prokaryotes > Bacteria > Clostridia > Dorea)
Projected from a reference pathway through KEGG orthologs, so not all of it need apply to this organism.
Class: Genetic Information Processing > Replication and repair

[Genes]
* K5I24_08700: DNA polymerase III subunit alpha [K02337; EC 2.7.7.7]
* K5I24_16295: PolC-type DNA polymerase III [K03763; EC 2.7.7.7]
* dnaX (K5I24_09240): DNA polymerase III subunit gamma/tau [K02343; EC 2.7.7.7]
* holB (K5I24_10595): DNA polymerase III subunit delta' [K02341; EC 2.7.7.7]
* holA (K5I24_16180): DNA polymerase III subunit delta [K02340; EC 2.7.7.7]
* dnaN (K5I24_09750): DNA polymerase III subunit beta [K02338; EC 2.7.7.7]
* dnaN (K5I24_13575): DNA polymerase III subunit beta [K02338; EC 2.7.7.7]
* dnaB (K5I24_08915): replicative DNA helicase [K02314; EC 5.6.2.3]
* dnaG (K5I24_02345): DNA primase [K02316; EC 2.7.7.101]
* K5I24_09010: single-stranded DNA-binding protein [K03111]
* K5I24_11535: single-stranded DNA-binding protein [K03111]
* ssb (K5I24_13280): single-stranded DNA-binding protein [K03111]
* K5I24_15135: single-stranded DNA-binding protein [K03111]
* K5I24_00415: ribonuclease HII [K03470; EC 3.1.26.4]
* polA (K5I24_02065): DNA polymerase I [K02335; EC 2.7.7.7]
* ligA (K5I24_08470): NAD-dependent DNA ligase LigA [K01972; EC 6.5.1.2]
* ligA (K5I24_14565): NAD-dependent DNA ligase LigA [K01972; EC 6.5.1.2]
